Phosphonate and phosphinate metabolism - Acidovorax facilis
KEGG pathway afac00440
Organism: Acidovorax facilis (Prokaryotes > Bacteria > Betaproteobacteria > Acidovorax)
Projected from a reference pathway through KEGG orthologs, so not all of it need apply to this organism.
Only part of this genome's gene assignments is listed here.
Class: Metabolism > Metabolism of other amino acids

Reactions
* Methylphosphonate => alpha-D-Ribose 1-methylphosphonate 5-triphosphate. ATP + Methylphosphonate <=> alpha-D-Ribose 1-methylphosphonate 5-triphosphate + Adenine (R10185, EC 2.7.8.37). Catalysed by alpha-D-ribose 1-methylphosphonate 5-triphosphate synthase subunit PhnL: phnL (ACN9MJ_02940); alpha-D-ribose 1-methylphosphonate 5-triphosphate synthase subunit PhnH: phnH (ACN9MJ_02915); alpha-D-ribose 1-methylphosphonate 5-triphosphate synthase subunit PhnG: phnG (ACN9MJ_02910).
